Protein biosynthesis > ribosome biogenesis > large ribosomal subunit (LSU) > LSU processome > pre-60S ribosomal subunit nuclear assembly > assembly factor (NSA1)
Coffea canephora, MapMan bin assignment (PLAZA 5.0)

Identifier: 17.1.2.2.1.3
Parent bin: Protein biosynthesis > ribosome biogenesis > large ribosomal subunit (LSU) > LSU processome > pre-60S ribosomal subunit nuclear assembly

Genes assigned to this bin (1):
- Cc05_g04600
